# Limk1
Organism: Mus musculus (translated from human by orthology)
Identifier: P53668
Protein name: LIM domain kinase 1

Regulation collected from pathway and interaction resources:
Cfl1 (Cofilin-1) activates or inhibits Limk1 [Adhesome, BioGRID, HINT, HPRD, IntAct, SPIKE, Wang; PMID 10436159, 10592173, 12361576, 12963706, 15220930, 16278681, 17853892, 19424295, 20133759, 9655398, 23093407, 17500066, 23082153, 27153537, 11340065, 11418599, 11925442, 16456544, 16713569]
Aurka (Aurora kinase A) activates Limk1 [PhosphoSite, SIGNOR, Sparser, iPTMnet; PMID 10559936, 10652353, 11784854, 15660133, 16219803, 16641196, 18332102, 20696146, 21693580, 22214762, 23934191, 25486435, 25714010, 27153537, 29058761, 22864622, 28445157, 25090971]
Pak1 activates Limk1 [ACSN, Adhesome, CA1, Cui2007, HPRD, HPRD-phos, IntAct, KEGG, KEGG-MEDICUS, Kinexus, NCI-PID, PhosphoNetworks, PhosphoPoint, PhosphoSite, REACH, Reactome, SIGNOR, Sparser, Wang, dbPTM, iPTMnet, phosphoELM; PMID 10461188, 10559936, 10613909, 11018042, 11340065, 11413130, 11950587, 17522712, 22154077, 10592173, 10652353, 15660133, 11784854, 17981134, 19228372, 22458949, 25721396, 32331276]
Rock1 (Rho-associated protein kinase 1) activates Limk1 [ACSN, Adhesome, Cui2007, HPRD, HPRD-phos, KEGG, Kinexus, PhosphoPoint, PhosphoSite, REACH, SIGNOR, SPIKE, Sparser, Wang, dbPTM, iPTMnet, phosphoELM; PMID 10461188, 10559936, 10613909, 11018042, 11340065, 11413130, 11950587, 12778124, 17522712, 22154077, 10436159, 10592173, 10652353, 15660133, 23601011, 26169470]
Rock2 activates Limk1 [ACSN, CA1, Cui2007, HPRD, PhosphoPoint, PhosphoSite, REACH, Sparser, Wang, phosphoELM; PMID 10461188, 10559936, 10613909, 11018042, 11340065, 11413130, 11950587, 12778124, 17522712, 22154077, 10436159, 10652353, 12919678, 23601011]
Pak4 (Serine/threonine-protein kinase PAK 4) activates Limk1 [ACSN, HINT, HPRD, KEGG, PhosphoPoint, PhosphoSite, REACH, RLIMS-P, Sparser, Wang; PMID 10461188, 10559936, 10613909, 11018042, 11340065, 11413130, 11950587, 17522712, 22154077, 32585314, 16641196, 28007610, 32331276]
Cdc42bpa activates Limk1 [ACSN, HPRD, HPRD-phos, PhosphoPoint, PhosphoSite, SIGNOR, SPIKE, iPTMnet, phosphoELM; PMID 10461188, 10559936, 10613909, 11018042, 11340065, 11413130, 11950587, 17522712, 22154077, 10652353]
Limk1 (LIM domain kinase 1) acts on Limk1 [HINT, HPRD, HPRD-phos, iPTMnet; PMID 10559936, 27153537, 8980133, 17192257, 18669648, 18691976, 18707149, 19413330, 19664994]
Limk2 (LIM domain kinase 2) acts on Limk1 [BioGRID, HINT, HPRD, PhosphoPoint; PMID 9089416, 33961781, 8980133]
Mapkapk2 (MAP kinase-activated protein kinase 2) activates Limk1 [Kinexus, PhosphoSite, REACH, RLIMS-P, SIGNOR, SPIKE, Wang, dbPTM, iPTMnet; PMID 16456544, 21297993, 25134715]
Pak6 (Serine/threonine-protein kinase PAK 6) activates Limk1 [PhosphoSite, REACH, RLIMS-P, SIGNOR, Sparser, Wang, iPTMnet; PMID 25714010, 26375402, 28007610]
Ssh1 (Protein phosphatase Slingshot homolog 1) inhibits Limk1 [Adhesome, DEPOD, IntAct, SIGNOR; PMID 11832213, 15660133, 23153585]
Lats1 (Serine/threonine-protein kinase LATS1) acts on Limk1 [HPRD, PhosphoPoint, SPIKE; PMID 15220930, 17145710]
Pak2 (Serine/threonine-protein kinase PAK 2) activates Limk1 [HPRD, Lit-BM-17, SPIKE, Wang; PMID 16837009, 17145710]
Bmpr2 (Bone morphogenetic protein receptor type-2) acts on Limk1 [HPRD, PhosphoPoint; PMID 12963706]
Camk4 acts on Limk1 [REACH, iPTMnet; PMID 19696021]
Casp3 (Caspase-3) activates Limk1 [NCI-PID, Wang; PMID 15189451]
Mapk14 (Mitogen-activated protein kinase 14) acts on Limk1 [HPRD, PhosphoSite, SPIKE, iPTMnet, phosphoELM; PMID 16456544]
Rnf6 (E3 ubiquitin-protein ligase RNF6) inhibits Limk1 [SIGNOR; PMID 16204183]
Signalling regulators without a cited paper, each activates Limk1: Mapk1, Pak3, Pak5 [Wang]
Phosphorylation at Ser298 by Limk1 [HPRD, KEA, PhosphoSite, phosphoELM; PMID 17192257, 18691976, 19413330]
Phosphorylation at Ser307 by Aurka [PhosphoSite, SIGNOR, Sparser; PMID 22864622, 28445157, 22214762]
Phosphorylation at Ser310 by Limk1 [HPRD, KEA, PhosphoSite, phosphoELM; PMID 17192257, 18669648, 18691976, 18707149, 19413330, 19664994]; Mapk14 [HPRD, PhosphoSite, phosphoELM]
Phosphorylation at Ser323 by Mapkapk2 [KEA, PhosphoSite, REACH, SIGNOR, dbPTM; PMID 16456544, 25134715]
Dephosphorylation at Thr508 by Ssh1 [DEPOD; PMID 15660133]
Phosphorylation at Thr508 by Pak1 [HPRD, KEA, NCI-PID, PhosphoNetworks, PhosphoSite, REACH, Reactome, SIGNOR, Sparser, dbPTM, phosphoELM; PMID 10559936, 10652353, 11340065, 15660133, 11784854, 17981134, 19228372, 22458949, 25721396, 32331276]; Rock1 [HPRD, KEA, PhosphoSite, REACH, SIGNOR, Sparser, dbPTM, phosphoELM; PMID 10559936, 10652353, 11340065, 15660133, 23601011, 26169470]; Rock2 [HPRD, KEA, PhosphoSite, REACH, Sparser, phosphoELM; PMID 10559936, 10652353, 11340065, 12919678, 23601011]; Cdc42bpa [HPRD, KEA, PhosphoSite, SIGNOR, phosphoELM; PMID 10559936, 10652353, 11340065]; Pak6 [PhosphoSite, REACH, RLIMS-P, SIGNOR, Sparser; PMID 25714010, 26375402, 28007610]; Pak4 [PhosphoSite, REACH, RLIMS-P, Sparser; PMID 16641196, 28007610, 32331276]; Pak1 [SIGNOR; PMID 10559936]; Cdc42bpa [SIGNOR; PMID 11340065]; Aurka [PhosphoSite]
Binding partners, no direction known: Gm867 [HINT, HuRI; PMID 33961781]